Pathway: Glycine, serine and threonine metabolism - Kordia antarctica
KEGG pathway kan00260
Organism: Kordia antarctica (Prokaryotes > Bacteria > Bacteroidota > Kordia)
Projected from a reference pathway through KEGG orthologs, so not all of it need apply to this organism.
Class: Metabolism > Amino acid metabolism

Serine is derived from 3-phospho-D-glycerate, an intermediate of glycolysis, and glycine is derived from serine. Threonine is an essential amino acid, which animals cannot synthesize. In bacteria and plants, threonine is derived from aspartate.

## Threonine biosynthesis, aspartate => homoserine => threonine (module M00018, complete in this genome)
1. L-Aspartate => 4-Phospho-L-aspartate. ATP + L-Aspartate <=> ADP + 4-Phospho-L-aspartate (R00480, EC 2.7.2.4). Catalysed by aspartate kinase: lysC (IMCC3317_32650); bifunctional aspartokinase / homoserine dehydrogenase 1: thrA_1 (IMCC3317_13370), thrA_2 (IMCC3317_37290).
2. 4-Phospho-L-aspartate => L-Aspartate 4-semialdehyde. L-Aspartate 4-semialdehyde + Orthophosphate + NADP+ <=> 4-Phospho-L-aspartate + NADPH + H+ (R02291, EC 1.2.1.11). Catalysed by aspartate-semialdehyde dehydrogenase: asd (IMCC3317_29680).
3. L-Aspartate 4-semialdehyde <=> L-Homoserine. L-Homoserine + NAD+ <=> L-Aspartate 4-semialdehyde + NADH + H+ (R01773, EC 1.1.1.3). Catalysed by bifunctional aspartokinase / homoserine dehydrogenase 1: thrA_1, thrA_2. Alternatively: L-Homoserine + NADP+ <=> L-Aspartate 4-semialdehyde + NADPH + H+ (R01775, EC 1.1.1.3). Catalysed by bifunctional aspartokinase / homoserine dehydrogenase 1: thrA_1, thrA_2.
4. L-Homoserine => O-Phospho-L-homoserine. ATP + L-Homoserine <=> ADP + O-Phospho-L-homoserine (R01771, EC 2.7.1.39). Catalysed by homoserine kinase: thrB_2 (IMCC3317_13380).
5. O-Phospho-L-homoserine => L-Threonine. O-Phospho-L-homoserine + H2O <=> L-Threonine + Orthophosphate (R01466, EC 4.2.3.1). Catalysed by threonine synthase: thrC (IMCC3317_13390).

## Glycine cleavage system (module M00621, complete in this genome)
1. Glycine + Lipoylprotein <=> [Protein]-S8-aminomethyldihydrolipoyllysine + CO2 (R03425, EC 1.4.4.2). Catalysed by glycine cleavage system P protein (glycine dehydrogenase): gcvP (IMCC3317_20120).
2. [Protein]-S8-aminomethyldihydrolipoyllysine + Tetrahydrofolate <=> Dihydrolipoylprotein + 5,10-Methylenetetrahydrofolate + Ammonia (R04125, EC 2.1.2.10). Catalysed by glycine cleavage system T protein (aminomethyltransferase): gcvT (IMCC3317_13400).
3. Dihydrolipoylprotein => Lipoylprotein. Dihydrolipoylprotein + NAD+ <=> Lipoylprotein + NADH + H+ (R03815, EC 1.8.1.4). Catalysed by dihydrolipoyl dehydrogenase: lpdC (IMCC3317_14210), lpdG (IMCC3317_47200).
4. From the substrate of step 2: Glycine + Tetrahydrofolate => Ammonia + 5,10-Methylenetetrahydrofolate. Glycine + Tetrahydrofolate + NAD+ <=> 5,10-Methylenetetrahydrofolate + Ammonia + CO2 + NADH + H+ (R01221, EC 1.4.1.27). Catalysed by glycine cleavage system P protein (glycine dehydrogenase): gcvP; dihydrolipoyl dehydrogenase: lpdC, lpdG; glycine cleavage system T protein (aminomethyltransferase): gcvT; glycine cleavage system H protein: gcvH (IMCC3317_35630).

## Cysteine biosynthesis, homocysteine + serine => cysteine (module M00338, complete in this genome)
1. L-Serine + L-Homocysteine => L-Cystathionine. L-Serine + L-Homocysteine <=> L-Cystathionine + H2O (R01290, EC 4.2.1.22). Catalysed by cystathionine beta-synthase: cbs_1 (IMCC3317_12620), cbs_2 (IMCC3317_18030).
2. L-Cystathionine <=> L-Cysteine. L-Cystathionine + H2O <=> L-Cysteine + Ammonia + 2-Oxobutanoate (R01001, EC 4.4.1.1). Catalysed by cystathionine gamma-lyase: metC (IMCC3317_31160).

## Serine biosynthesis, glycerate-3P => serine (module M00020, partly present)
1. 3-Phospho-D-glycerate <=> 3-Phosphonooxypyruvate. 3-Phospho-D-glycerate + NAD+ <=> 3-Phosphonooxypyruvate + NADH + H+ (R01513, EC 1.1.1.95). Catalysed by D-3-phosphoglycerate dehydrogenase / 2-oxoglutarate reductase: IMCC3317_09000, serA (IMCC3317_32340), IMCC3317_33970.
2. 3-Phosphonooxypyruvate <=> O-Phospho-L-serine. O-Phospho-L-serine + 2-Oxoglutarate <=> 3-Phosphonooxypyruvate + L-Glutamate (R04173, EC 2.6.1.52). Catalysed by phosphoserine aminotransferase: serC (IMCC3317_08990).
3. O-Phospho-L-serine => L-Serine. Reaction R00582. No gene is listed for this step.

## Further reactions
  Glycine <=> L-Serine. 5,10-Methylenetetrahydrofolate + Glycine + H2O <=> Tetrahydrofolate + L-Serine (R00945, EC 2.1.2.1). Catalysed by glycine hydroxymethyltransferase: glyA (IMCC3317_01730).
  L-Serine => Pyruvate. L-Serine <=> Pyruvate + Ammonia (R00220, EC 4.3.1.17, 4.3.1.19). Catalysed by L-serine dehydratase: sdaA (IMCC3317_12100); threonine dehydratase: ilvA (IMCC3317_31070).
  L-Threonine <=> Glycine. L-Threonine <=> Glycine + Acetaldehyde (R00751, EC 4.1.2.48). Catalysed by threonine aldolase: ltaA (IMCC3317_12670).
  Glycine <=> L-2-Amino-3-oxobutanoic acid. Acetyl-CoA + Glycine <=> CoA + L-2-Amino-3-oxobutanoic acid (R00371, EC 2.3.1.29). Catalysed by glycine C-acetyltransferase: IMCC3317_12610, kbl (IMCC3317_29990).
  Glycine <=> L-Allothreonine. L-Allothreonine <=> Glycine + Acetaldehyde (R06171, EC 4.1.2.48). Catalysed by threonine aldolase: ltaA.
  L-Allothreonine => L-2-Amino-3-oxobutanoic acid. L-Allothreonine + NADP+ <=> L-2-Amino-3-oxobutanoic acid + NADPH + H+ (R10851, EC 1.1.1.381). Catalysed by 3-hydroxy acid dehydrogenase / malonic semialdehyde reductase: ydfG (IMCC3317_30520).
  L-Threonine => 2-Oxobutanoate. L-Threonine <=> 2-Oxobutanoate + Ammonia (R00996, EC 4.3.1.19). Catalysed by threonine dehydratase: ilvA.
  L-Serine => L-Cysteine. L-Serine + Hydrogen sulfide <=> L-Cysteine + H2O (R00891, EC 4.2.1.22). Catalysed by cystathionine beta-synthase: cbs_1, cbs_2.
  L-Serine => Phosphatidylserine. CDP-diacylglycerol + L-Serine <=> CMP + Phosphatidylserine (R01800, EC 2.7.8.8). Catalysed by CDP-diacylglycerol---serine O-phosphatidyltransferase: IMCC3317_05570.
  L-Serine => L-Tryptophan. L-Serine + Indoleglycerol phosphate <=> L-Tryptophan + D-Glyceraldehyde 3-phosphate + H2O (R02722, EC 4.2.1.20). Catalysed by tryptophan synthase alpha chain: trpA (IMCC3317_41150); tryptophan synthase beta chain: trpB (IMCC3317_41170).
  2-Phospho-D-glycerate <=> 3-Phospho-D-glycerate (R01518, EC 5.4.2.12). Catalysed by 2,3-bisphosphoglycerate-independent phosphoglycerate mutase: gpmI_2 (IMCC3317_39460).

## Modules complete in this genome
  Cysteine biosynthesis, homocysteine + serine => cysteine (M00338)
  Threonine biosynthesis, aspartate => homoserine => threonine (M00018)
  Glycine cleavage system (M00621)
